Pathway: Lysine biosynthesis - Halorubrum salinarum
KEGG pathway hsai00300
Organism: Halorubrum salinarum (Prokaryotes > Archaea > Methanobacteriota > Halorubrum)
The steps and any description are KEGG's general ones. This genome's genes are matched to them by orthology.
Class: Metabolism > Amino acid metabolism

Lysine biosynthesis, succinyl-DAP pathway, aspartate => lysine (module M00016, partly present):
(1) L-Aspartate => 4-Phospho-L-aspartate. ATP + L-Aspartate <=> ADP + 4-Phospho-L-aspartate (R00480, EC 2.7.2.4). Catalysed by aspartate kinase: HPS36_06850.
(2) 4-Phospho-L-aspartate => L-Aspartate 4-semialdehyde. L-Aspartate 4-semialdehyde + Orthophosphate + NADP+ <=> 4-Phospho-L-aspartate + NADPH + H+ (R02291, EC 1.2.1.11). Catalysed by aspartate-semialdehyde dehydrogenase: asd (HPS36_11450).
(3) L-Aspartate 4-semialdehyde => (2S,4S)-4-Hydroxy-2,3,4,5-tetrahydrodipicolinate. L-Aspartate 4-semialdehyde + Pyruvate <=> (2S,4S)-4-Hydroxy-2,3,4,5-tetrahydrodipicolinate + H2O (R10147, EC 4.3.3.7). Catalysed by 4-hydroxy-tetrahydrodipicolinate synthase: HPS36_02590, HPS36_03375.
(4) (2S,4S)-4-Hydroxy-2,3,4,5-tetrahydrodipicolinate => 2,3,4,5-Tetrahydrodipicolinate. 2,3,4,5-Tetrahydrodipicolinate + NAD+ + H2O <=> (2S,4S)-4-Hydroxy-2,3,4,5-tetrahydrodipicolinate + NADH + H+ (R04198, EC 1.17.1.8). Catalysed by 4-hydroxy-tetrahydrodipicolinate reductase: dapB (HPS36_02585). Alternatively: 2,3,4,5-Tetrahydrodipicolinate + NADP+ + H2O <=> (2S,4S)-4-Hydroxy-2,3,4,5-tetrahydrodipicolinate + NADPH + H+ (R04199, EC 1.17.1.8). Catalysed by 4-hydroxy-tetrahydrodipicolinate reductase: dapB.
(5) 2,3,4,5-Tetrahydrodipicolinate => N-Succinyl-2-L-amino-6-oxoheptanedioate. Succinyl-CoA + 2,3,4,5-Tetrahydrodipicolinate + H2O <=> CoA + N-Succinyl-2-L-amino-6-oxoheptanedioate (R04365, EC 2.3.1.117). Catalysed by 2,3,4,5-tetrahydropyridine-2,6-dicarboxylate N-succinyltransferase: HPS36_02580.
(6) N-Succinyl-2-L-amino-6-oxoheptanedioate <=> N-Succinyl-LL-2,6-diaminoheptanedioate. Reaction R04475. No gene is listed for this step.
(7) N-Succinyl-LL-2,6-diaminoheptanedioate => LL-2,6-Diaminoheptanedioate. N-Succinyl-LL-2,6-diaminoheptanedioate + H2O <=> Succinate + LL-2,6-Diaminoheptanedioate (R02734, EC 3.5.1.18). Catalysed by succinyl-diaminopimelate desuccinylase: HPS36_02565, HPS36_05840, HPS36_15205.
(8) LL-2,6-Diaminoheptanedioate <=> meso-2,6-Diaminoheptanedioate (R02735, EC 5.1.1.7). Catalysed by diaminopimelate epimerase: dapF (HPS36_02570).
(9) meso-2,6-Diaminoheptanedioate => L-Lysine. meso-2,6-Diaminoheptanedioate <=> L-Lysine + CO2 (R00451, EC 4.1.1.20). Catalysed by diaminopimelate decarboxylase: lysA (HPS36_02575).

Lysine biosynthesis, mediated by LysW, 2-aminoadipate => lysine (module M00031, partly present):
(1) L-2-Aminoadipate => LysW-gamma-L-alpha-aminoadipate. Reaction R09775. No gene is listed for this step.
(2) LysW-gamma-L-alpha-aminoadipate => LysW-gamma-L-alpha-aminoadipyl 6-phosphate. LysW-gamma-L-alpha-aminoadipate + ATP <=> LysW-gamma-L-alpha-aminoadipyl 6-phosphate + ADP (R09776, EC 2.7.2.17). Catalysed by [amino group carrier protein]-L-2-aminoadipate/L-glutamate 6-kinase: HPS36_07350.
(3) LysW-gamma-L-alpha-aminoadipyl 6-phosphate => LysW-gamma-L-alpha-aminoadipate 6-semialdehyde. LysW-gamma-L-alpha-aminoadipyl 6-phosphate + NADPH + H+ <=> LysW-gamma-L-alpha-aminoadipate 6-semialdehyde + NADP+ + Orthophosphate (R09777, EC 1.2.1.103). Catalysed by [amino group carrier protein]-6-phospho-L-2-aminoadipate/5-phospho-L-glutamate reductase: HPS36_07355.
(4) LysW-gamma-L-alpha-aminoadipate 6-semialdehyde => LysW-gamma-L-lysine. LysW-gamma-L-alpha-aminoadipate 6-semialdehyde + L-Glutamate <=> LysW-gamma-L-lysine + 2-Oxoglutarate (R09778, EC 2.6.1.118). Catalysed by [amino-group carrier protein]-gamma-(L-lysyl/L-ornithyl)-L-glutamate aminotransferase: HPS36_07345.
(5) LysW-gamma-L-lysine => L-Lysine. LysW-gamma-L-lysine + H2O <=> L-Lysine + alpha-Aminoadipate carrier protein LysW (R09779, EC 3.5.1.130). Catalysed by [amino group carrier protein]-lysine/ornithine hydrolase: HPS36_07340.

Further reactions:
L-Homoserine <=> L-Aspartate 4-semialdehyde. L-Homoserine + NAD+ <=> L-Aspartate 4-semialdehyde + NADH + H+ (R01773, EC 1.1.1.3). Catalysed by homoserine dehydrogenase: HPS36_05965.
L-Homoserine <=> L-Aspartate 4-semialdehyde. L-Homoserine + NADP+ <=> L-Aspartate 4-semialdehyde + NADPH + H+ (R01775, EC 1.1.1.3). Catalysed by homoserine dehydrogenase: HPS36_05965.

Other genes on the map:
lysW (HPS36_07365): lysine biosynthesis protein LysW [K05826]
